Glycosaminoglycan biosynthesis - chondroitin sulfate / dermatan sulfate - Oncorhynchus gorbuscha (pink salmon)
KEGG pathway ogo00532
Organism: Oncorhynchus gorbuscha (pink salmon) (Eukaryotes > Animals > Fishes > other Teleostei)
Genes are placed on KEGG's reference pathway by orthology. The organism may not use every step.
Class: Metabolism > Glycan biosynthesis and metabolism

Glycosaminoglycans (GAGs) are linear polysaccharide chains consisting of repeating disaccharide units and form proteglycans by covalently attaching to their core proteins. Chondroitin sulfate (CS) is a glycosaminoglycan with the disaccharide unit of beta-D-galactosamine (GalNAc) and beta-D-glucuronic acid (GlcA), and often modified with ester-linked sulfate at certain positions. Dermatan sulfate (DS) is a modified form of CS, in which a portion of D-glucuronate residues is epimerized to L-iduronates (IdoA). CS and DS are linked to serine residues in core proteins via a linkage tetrasaccharide formed by the transfer of xylose and three more residues. The assembly process of CS is initiated by transferring GalNAc residue to the linkage tetrasaccharide. The polymerization is catalyzed by bifunctional enzymes (chondroitin synthases) possessing both beta 1,3 glucuronosyltransferase and beta 1,4 N-acetylgalactosaminyltransferase activities. Chondroitin polymerization also requires the action of the chondroitin polymerizing factor. There are various O-sulfation patterns in CS and DS, where 4-O sulfation and 6-O sulfation of GalNAc and 2-O-sulfation of the uronic acids (GlcA / IdoA) are mainly found.

Glycosaminoglycan biosynthesis, linkage tetrasaccharide (module M00057, complete in this genome)
1. [Protein]-L-serine => (Xyl)1 (Ser)1. UDP-D-xylose + [Protein]-L-serine <=> UDP + G00154 (R05925, EC 2.4.2.26). Catalysed by protein xylosyltransferase: xylt2 (124000722), 124003198, 124015540.
2. (Xyl)1 (Ser)1 => (Gal)1 (Xyl)1 (Ser)1. UDP-D-galactose + G00154 <=> UDP + G00155 (R05926, EC 2.4.1.133). Catalysed by xylosylprotein 4-beta-galactosyltransferase: 123993713, 124010494.
3. (Gal)1 (Xyl)1 (Ser)1 => (Gal)2 (Xyl)1 (Ser)1. UDP-D-galactose + G00155 <=> UDP + G00156 (R05927, EC 2.4.1.134). Catalysed by galactosylxylosylprotein 3-beta-galactosyltransferase: 124002933, 124021082.
4. (Gal)2 (Xyl)1 (Ser)1 => (Gal)2 (GlcA)1 (Xyl)1 (Ser)1. UDP-D-glucuronate + G00156 <=> UDP + G00157 (R05928, EC 2.4.1.135). Catalysed by galactosylgalactosylxylosylprotein 3-beta-glucuronosyltransferase 3: b3gat3 (124008150).

Glycosaminoglycan biosynthesis, chondroitin sulfate backbone (module M00058, complete in this genome)
1. (Gal)2 (GlcA)1 (Xyl)1 (Ser)1 => (Gal)2 (GalNAc)1 (GlcA)1 (Xyl)1 (Ser)1. UDP-N-acetyl-D-galactosamine + G00157 <=> UDP + G00158 (R05929, EC 2.4.1.174). Catalysed by chondroitin sulfate N-acetylgalactosaminyltransferase 1/2: 124000705, 124019130, 124035267, 124038109, csgalnact2 (124041443).
2. (Gal)2 (GalNAc)1 (GlcA)1 (Xyl)1 (Ser)1 => (Gal)2 (GalNAc)1 (GlcA)2 (Xyl)1 (Ser)1. UDP-D-glucuronate + G00158 <=> UDP + G00159 (R05931, EC 2.4.1.226). Catalysed by chondroitin polymerizing factor: 124016008, 124043803; chondroitin polymerizing factor 2: chpf2 (124039761); chondroitin sulfate synthase: chsy1 (123989529), 124024836.
3. (Gal)2 (GalNAc)1 (GlcA)2 (Xyl)1 (Ser)1 => (Gal)2 (GalNAc)2 (GlcA)2 (Xyl)1 (Ser)1. UDP-N-acetyl-D-galactosamine + G00159 <=> UDP + G00160 (R05932, EC 2.4.1.175). Catalysed by chondroitin polymerizing factor: 124016008, 124043803; chondroitin sulfate synthase: chsy1, 124024836.

Other genes on the map
* 123994548: carbohydrate sulfotransferase 11-like isoform X1 [K01017; EC 2.8.2.5]
* 124003396: carbohydrate sulfotransferase 11-like [K01017; EC 2.8.2.5]
* 124013827: carbohydrate sulfotransferase 11 isoform X1 [K01017; EC 2.8.2.5]
* 124026978: carbohydrate sulfotransferase 11-like isoform X1 [K01017; EC 2.8.2.5]
* 124032328: carbohydrate sulfotransferase 11-like [K01017; EC 2.8.2.5]
* 124045174: carbohydrate sulfotransferase 11-like [K01017; EC 2.8.2.5]
* 124021780: carbohydrate sulfotransferase 3-like [K01020; EC 2.8.2.17]
* 124040716: carbohydrate sulfotransferase 3-like [K01020; EC 2.8.2.17]
* 123991030: uronyl 2-sulfotransferase-like [K03193; EC 2.8.2.-]
* 123995248: uronyl 2-sulfotransferase-like [K03193; EC 2.8.2.-]
* 124003142: carbohydrate sulfotransferase 12-like [K04742; EC 2.8.2.5]
* 124003146: carbohydrate sulfotransferase 12-like [K04742; EC 2.8.2.5]
* chst12a (124018521): LOW QUALITY PROTEIN: carbohydrate sulfotransferase 12 [K04742; EC 2.8.2.5]
* chst7 (123991036): carbohydrate sulfotransferase 7 [K04743; EC 2.8.2.17]
* chst14 (124037866): carbohydrate sulfotransferase 14 [K08105; EC 2.8.2.35]
* 124038274: carbohydrate sulfotransferase 15-like isoform X1 [K08106; EC 2.8.2.33]
* 124041223: carbohydrate sulfotransferase 15-like isoform X1 [K08106; EC 2.8.2.33]

Modules complete in this genome
* Glycosaminoglycan biosynthesis, linkage tetrasaccharide (M00057)
* Glycosaminoglycan biosynthesis, chondroitin sulfate backbone (M00058)
